One subsystem of ecModel_batch (Yeast-Species-GEMs, ec_Saccharomyces_cerevisiae_GEM), a genome-scale metabolic model of Saccharomyces cerevisiae S288C: 52 reactions and 24 genes.

- CMP + H2O => cytidine + phosphate in the cytoplasm. 5'-nucleotidase (CMP) (EC 3.1.3.-), encoded by PHM8 or SDT1.
- H2O + UMP => phosphate + uridine in the cytoplasm. 5'-nucleotidase (UMP) (EC 3.1.3.-), encoded by PHM8 or SDT1.
- H2O + uridine + 1.3889e-05 prot_Q04179 => D-ribose + uracil in the cytoplasm. uridine hydrolase (No1), encoded by URH1.
- H2O + IMP + 7.391e-07 prot_Q99312 => inosine + phosphate in the cytoplasm. 5'-nucleotidase (IMP) (No1), encoded by ISN1.
- inosine + phosphate + 2.3343e-06 prot_Q05788 => alpha-D-ribose 1-phosphate(2-) + hypoxanthine in the cytoplasm. inosine phosphorylase (No1), encoded by PNP1.
- alpha-D-ribose 1-phosphate(2-) + guanine + 1.7581e-06 prot_Q05788 => guanosine + phosphate in the cytoplasm. guanosine phosphorylase (reversible) (No1), encoded by PNP1.
- guanosine + phosphate + 4.7081e-06 prot_Q05788 => alpha-D-ribose 1-phosphate(2-) + guanine in the cytoplasm. guanosine phosphorylase (No1), encoded by PNP1.
- alpha-D-ribose 1-phosphate(2-) + hypoxanthine + 2.1872e-06 prot_Q05788 => inosine + phosphate in the cytoplasm. inosine phosphorylase (reversible) (No1), encoded by PNP1.
- H2O [peroxisome] + NAD [peroxisome] + 0.11111 prot_P53164 [cytoplasm] => AMP [peroxisome] + 2 H+ [peroxisome] + NMN [peroxisome]. NAD diphosphatase (No1), encoded by NPY1.
- ATP + NAD => pmet_r_0765 in the cytoplasm. NAD kinase (arm), encoded by YEF1 or UTR1.
- pmet_r_0765 + 0.00033069 prot_P32622 => ADP + H+ + NADP(+) in the cytoplasm. NAD kinase (No1), encoded by YEF1.
- H2O + NADP(+) + succinic semialdehyde + 1.5783e-06 prot_P38067 => 2 H+ + NADPH + succinate in the cytoplasm. succinate-semialdehyde dehydrogenase (NADP) (No1), encoded by UGA2.
- pmet_r_0765 + 0.00010365 prot_P21373 => ADP + H+ + NADP(+) in the cytoplasm. NAD kinase (No2), encoded by UTR1.
- ATP + NAD => pmet_r_0766 in the mitochondrion. NAD kinase (arm), encoded by YEF1 or UTR1 or POS5.
- 0.00033069 prot_P32622 [cytoplasm] + pmet_r_0766 [mitochondrion] => ADP [mitochondrion] + H+ [mitochondrion] + NADP(+) [mitochondrion]. NAD kinase (No1), encoded by YEF1.
- 0.00010365 prot_P21373 [cytoplasm] + pmet_r_0766 [mitochondrion] => ADP [mitochondrion] + H+ [mitochondrion] + NADP(+) [mitochondrion]. NAD kinase (No2), encoded by UTR1.
- pmet_r_0766 [mitochondrion] + 0.00033069 prot_Q06892 [cytoplasm] => ADP [mitochondrion] + H+ [mitochondrion] + NADP(+) [mitochondrion]. NAD kinase (No3), encoded by POS5.
- H2O + NAD => pmet_r_0767 in the nucleus. NAD nucleosidase nuclear (arm), encoded by SIR2 or HST4 or HST1 or HST3 or HST2.
- pmet_r_0767 [nucleus] + 1.7253e-06 prot_P06700 [cytoplasm] => ADP-ribose [nucleus] + H+ [nucleus] + nicotinamide [nucleus]. NAD nucleosidase nuclear (No1), encoded by SIR2.
- pmet_r_0767 [nucleus] + 1.7253e-06 prot_P53688 [cytoplasm] => ADP-ribose [nucleus] + H+ [nucleus] + nicotinamide [nucleus]. NAD nucleosidase nuclear (No2), encoded by HST4.
- pmet_r_0767 [nucleus] + 1.7253e-06 prot_P53685 [cytoplasm] => ADP-ribose [nucleus] + H+ [nucleus] + nicotinamide [nucleus]. NAD nucleosidase nuclear (No3), encoded by HST1.
- pmet_r_0767 [nucleus] + 1.7253e-06 prot_P53687 [cytoplasm] => ADP-ribose [nucleus] + H+ [nucleus] + nicotinamide [nucleus]. NAD nucleosidase nuclear (No4), encoded by HST3.
- pmet_r_0767 [nucleus] + 1.7253e-06 prot_P53686 [cytoplasm] => ADP-ribose [nucleus] + H+ [nucleus] + nicotinamide [nucleus]. NAD nucleosidase nuclear (No5), encoded by HST2.
- ATP + NADH => pmet_r_0771 in the cytoplasm. NADH kinase (arm), encoded by YEF1 or UTR1.
- 1.7253e-05 prot_P32622 + pmet_r_0771 => ADP + H+ + NADPH in the cytoplasm. NADH kinase (No1), encoded by YEF1.
- 0.00010365 prot_P21373 + pmet_r_0771 => ADP + H+ + NADPH in the cytoplasm. NADH kinase (No2), encoded by UTR1.
- ATP + NADH => pmet_r_0772 in the mitochondrion. NADH kinase mitochondrial (arm), encoded by YEF1 or UTR1 or POS5.
- 1.7253e-05 prot_P32622 [cytoplasm] + pmet_r_0772 [mitochondrion] => ADP [mitochondrion] + H+ [mitochondrion] + NADPH [mitochondrion]. NADH kinase mitochondrial (No1), encoded by YEF1.
- 0.00010365 prot_P21373 [cytoplasm] + pmet_r_0772 [mitochondrion] => ADP [mitochondrion] + H+ [mitochondrion] + NADPH [mitochondrion]. NADH kinase mitochondrial (No2), encoded by UTR1.
- 1.7253e-05 prot_Q06892 [cytoplasm] + pmet_r_0772 [mitochondrion] => ADP [mitochondrion] + H+ [mitochondrion] + NADPH [mitochondrion]. NADH kinase mitochondrial (No3), encoded by POS5.
- H+ [mitochondrion] + nicotinate [mitochondrion] + PRPP [mitochondrion] + 0.0011111 prot_P39683 [cytoplasm] => diphosphate [mitochondrion] + nicotinic acid D-ribonucleotide [mitochondrion]. NAPRtase (No1), encoded by NPT1.
- ATP + H+ + NMN => pmet_r_0784 in the nucleus. nicotinamide-nucleotide adenylyltransferase (arm), encoded by NMA2 or NMA1.
- 5.1536e-06 prot_P53204 [cytoplasm] + pmet_r_0784 [nucleus] => diphosphate [nucleus] + NAD [nucleus]. nicotinamide-nucleotide adenylyltransferase (No1), encoded by NMA2.
- 5.1536e-06 prot_Q06178 [cytoplasm] + pmet_r_0784 [nucleus] => diphosphate [nucleus] + NAD [nucleus]. nicotinamide-nucleotide adenylyltransferase (No2), encoded by NMA1.
- 2 H+ + PRPP + quinolinate + 0.00030864 prot_P43619 => CO2 + diphosphate + nicotinic acid D-ribonucleotide in the cytoplasm. nicotinate-nucleotide diphosphorylase (carboxylating) (No1), encoded by BNA6.
- ATP + H+ + nicotinic acid D-ribonucleotide => pmet_r_0785 in the cytoplasm. nicotinate-nucleotide adenylyltransferase (arm), encoded by NMA2 or NMA1.
- 5.1536e-06 prot_P53204 + pmet_r_0785 => deamido-NAD(+) + diphosphate in the cytoplasm. nicotinate-nucleotide adenylyltransferase (No1), encoded by NMA2.
- ATP + deamido-NAD(+) + H2O + L-glutamine + 4.3403e-05 prot_P38795 => AMP + diphosphate + H+ + L-glutamate + NAD in the cytoplasm. NAD synthase (No1), encoded by QNS1.
- 5.1536e-06 prot_Q06178 + pmet_r_0785 => deamido-NAD(+) + diphosphate in the cytoplasm. nicotinate-nucleotide adenylyltransferase (No2), encoded by NMA1.
- 2 H+ [mitochondrion] + PRPP [mitochondrion] + quinolinate [mitochondrion] + 0.00030864 prot_P43619 [cytoplasm] => CO2 [mitochondrion] + diphosphate [mitochondrion] + nicotinic acid D-ribonucleotide [mitochondrion]. nicotinate-nucleotide diphosphorylase (carboxylating) (No1), encoded by BNA6.
- nicotinamide ribose + phosphate + 4.9603e-06 prot_Q07938 + 4.9603e-06 prot_Q04179 + 4.9603e-06 prot_Q05788 => alpha-D-ribose 1-phosphate(2-) + H+ + nicotinamide in the cytoplasm. purine-nucleoside phosphorylase (No1), encoded by URH1 and MEU1 and PNP1.
- H2O + nicotinamide + 7.3099e-05 prot_P53184 => ammonium + nicotinate in the cytoplasm. nicotinamidase (No1), encoded by PNC1.
- H+ + nicotinate + PRPP + 0.0011111 prot_P39683 => diphosphate + nicotinic acid D-ribonucleotide in the cytoplasm. NAPRtase (No1), encoded by NPT1.
- ATP + nicotinamide ribose + 0.0001634 prot_P53915 => ADP + H+ + NMN in the cytoplasm. ribosylnicotinamide kinase (No1), encoded by NRK1.
- ATP + H+ + NMN => pmet_r_0783 in the cytoplasm. nicotinamide-nucleotide adenylyltransferase (arm), encoded by POF1 or NMA2 or NMA1.
- pmet_r_0783 + 5.1536e-06 prot_P25576 => diphosphate + NAD in the cytoplasm. nicotinamide-nucleotide adenylyltransferase (No1), encoded by POF1.
- pmet_r_0783 + 5.1536e-06 prot_P53204 => diphosphate + NAD in the cytoplasm. nicotinamide-nucleotide adenylyltransferase (No2), encoded by NMA2.
- pmet_r_0783 + 5.1536e-06 prot_Q06178 => diphosphate + NAD in the cytoplasm. nicotinamide-nucleotide adenylyltransferase (No3), encoded by NMA1.
- ATP [nucleus] + deamido-NAD(+) [nucleus] + H2O [nucleus] + L-glutamine [nucleus] + 4.3403e-05 prot_P38795 [cytoplasm] => AMP [nucleus] + diphosphate [nucleus] + H+ [nucleus] + L-glutamate [nucleus] + NAD [nucleus]. NAD synthase (No1), encoded by QNS1.
- AMP [nucleus] + diphosphate [nucleus] + H+ [nucleus] + L-glutamate [nucleus] + NAD [nucleus] + 4.3403e-05 prot_P38795 [cytoplasm] => ATP [nucleus] + deamido-NAD(+) [nucleus] + H2O [nucleus] + L-glutamine [nucleus]. NAD synthase (reversible) (No1), encoded by QNS1.
- guanosine [mitochondrion] + phosphate [mitochondrion] + 4.7081e-06 prot_Q05788 [cytoplasm] => alpha-D-ribose 1-phosphate(2-) [mitochondrion] + guanine [mitochondrion]. guanosine phosphorylase (No1), encoded by PNP1.
- alpha-D-ribose 1-phosphate(2-) [mitochondrion] + guanine [mitochondrion] + 1.7581e-06 prot_Q05788 [cytoplasm] => guanosine [mitochondrion] + phosphate [mitochondrion]. guanosine phosphorylase (reversible) (No1), encoded by PNP1.

Subsystem: Nicotinate and nicotinamide metabolism